Organism: Ceratophyllum demersum
Source: MapMan bin assignment (PLAZA 5.0)

Catalytic subunit alpha (2):
CDE04G0841 CDE07G0442

Regulatory subunit beta (3):
CDE02G4068, CDE08G0356, CDE08G0246

Regulatory subunit gamma (4):
CDE02G3087, CDE04G0971, CDE05G1334, CDE06G0312

Regulatory subunit betagamma (3):
CDE01G0552, CDE05G2787, CDE12G0773

MapMan bin: Protein modification > phosphorylation > CAMK protein kinase superfamily > SNF1-related SnRK1 kinase complex
Identifier: 18.4.5.1
Parent bin: Protein modification > phosphorylation > CAMK protein kinase superfamily
Child terms with annotated genes: Protein modification > phosphorylation > CAMK protein kinase superfamily > SNF1-related SnRK1 kinase complex > catalytic subunit alpha (2); Protein modification > phosphorylation > CAMK protein kinase superfamily > SNF1-related SnRK1 kinase complex > regulatory subunit beta (3); Protein modification > phosphorylation > CAMK protein kinase superfamily > SNF1-related SnRK1 kinase complex > regulatory subunit gamma (4); Protein modification > phosphorylation > CAMK protein kinase superfamily > SNF1-related SnRK1 kinase complex > regulatory subunit betagamma (3)
